# Glutathione metabolism - Halothece sp. PCC 7418
KEGG pathway hao00480
Organism: Halothece sp. PCC 7418 (Prokaryotes > Bacteria > Cyanobacteriota > Halothece)
Derived from the reference map by orthology, which does not show that the pathway is active here.
Class: Metabolism > Metabolism of other amino acids

[Reactions]
- gamma-L-Glutamyl-L-cysteine => Glutathione. ATP + gamma-L-Glutamyl-L-cysteine + Glycine <=> ADP + Orthophosphate + Glutathione (R00497, EC 6.3.2.3). Catalysed by glutathione synthase: PCC7418_1733.
- 5-Oxoproline => L-Glutamate. ATP + 5-Oxoproline + 2 H2O <=> ADP + Orthophosphate + L-Glutamate (R00251, EC 3.5.2.9). Catalysed by 5-oxoprolinase (ATP-hydrolysing): PCC7418_3183.
- NADPH + Glutathione disulfide => NADP+ + Glutathione. 2 Glutathione + NADP+ <=> Glutathione disulfide + NADPH + H+ (R00115, EC 1.8.1.7). Catalysed by glutathione reductase (NADPH): PCC7418_1529.
- Glutathione => Cys-Gly + L-Glutamate. Glutathione + H2O <=> Cys-Gly + L-Glutamate (R00494, EC 3.4.19.13). Catalysed by gamma-glutamyltranspeptidase / glutathione hydrolase: PCC7418_2276.
- Cys-Gly => Glycine + L-Cysteine. Cys-Gly + H2O <=> L-Cysteine + Glycine (R00899, EC 3.4.11.1, 3.4.11.2). Catalysed by leucyl aminopeptidase: PCC7418_0508; aminopeptidase N: PCC7418_2292.
- Glutathione + L-Amino acid => (5-L-Glutamyl)-L-amino acid + Cys-Gly. Glutathione + L-Amino acid <=> Cys-Gly + (5-L-Glutamyl)-L-amino acid (R01262, EC 2.3.2.2). Catalysed by gamma-glutamyltranspeptidase / glutathione hydrolase: PCC7418_2276.
- RX + Glutathione => R-S-Glutathione. RX + Glutathione <=> Halide + R-S-Glutathione (R03522, EC 2.5.1.18). Catalysed by glutathione S-transferase: PCC7418_1478, PCC7418_0729, PCC7418_0647, PCC7418_3557.
- R-S-Glutathione => R-S-Cysteinylglycine + L-Glutamate. R-S-Glutathione + H2O <=> R-S-Cysteinylglycine + L-Glutamate (R03916, EC 2.3.2.2). Catalysed by gamma-glutamyltranspeptidase / glutathione hydrolase: PCC7418_2276.
- R-S-Cysteinylglycine => S-Substituted L-cysteine + Glycine. R-S-Cysteinylglycine + H2O <=> S-Substituted L-cysteine + Glycine (R04951, EC 3.4.11.1, 3.4.11.2). Catalysed by leucyl aminopeptidase: PCC7418_0508; aminopeptidase N: PCC7418_2292.
- NADP+ => NADPH. Isocitrate + NADP+ <=> 2-Oxoglutarate + CO2 + NADPH + H+ (R00267, EC 1.1.1.42). Catalysed by isocitrate dehydrogenase: PCC7418_2146.
- NADP+ => NADPH. 6-Phospho-D-gluconate + NADP+ <=> D-Ribulose 5-phosphate + CO2 + NADPH + H+ (R01528, EC 1.1.1.44). Catalysed by 6-phosphogluconate dehydrogenase: PCC7418_1809.
- NADP+ => NADPH. beta-D-Glucose 6-phosphate + NADP+ <=> D-Glucono-1,5-lactone 6-phosphate + NADPH + H+ (R02736, EC 1.1.1.363, 1.1.1.49). Catalysed by glucose-6-phosphate 1-dehydrogenase: PCC7418_2169.
- Putrescine => Spermidine. S-Adenosylmethioninamine + Putrescine <=> 5'-Methylthioadenosine + Spermidine (R01920, EC 2.5.1.16). Catalysed by spermidine synthase: PCC7418_1022, PCC7418_0875.
- Cadaverine => Aminopropylcadaverine. S-Adenosylmethioninamine + Cadaverine <=> 5'-Methylthioadenosine + Aminopropylcadaverine (R08359, EC 2.5.1.16). Catalysed by spermidine synthase: PCC7418_1022, PCC7418_0875.
